Chorismate biosynthesis in Candidatus Syntropharchaeum caldarium

Class: Metabolic intermediate biosynthesis. Proteins placed by automatic annotation (unreviewed entries).

Sub-pathway: chorismate from D-erythrose 4-phosphate and phosphoenolpyruvate
Step 3 of 7: 3-dehydroquinate dehydratase (EC 4.2.1.10). Genes: aroD (SCAL_000605, A0A1F2PA83)
  3-dehydroquinate = 3-dehydroshikimate + H2O [RHEA:21096]
Step 4 of 7: shikimate dehydrogenase (NADP(+)) (EC 1.1.1.25). Genes: aroE (SCAL_001150, A0A1F2P9R5)
  shikimate + NADP(+) = 3-dehydroshikimate + NADPH + H(+) [RHEA:17737]
Step 6 of 7: 3-phosphoshikimate 1-carboxyvinyltransferase (EC 2.5.1.19). Genes: aroA (SCAL_001173, A0A1F2P954)
  3-phosphoshikimate + phosphoenolpyruvate = 5-O-(1-carboxyvinyl)-3-phosphoshikimate + phosphate [RHEA:21256]
Step 7 of 7: chorismate synthase (EC 4.2.3.5). Genes: aroC (SCAL_000948, A0A1F2PAP9)
  5-O-(1-carboxyvinyl)-3-phosphoshikimate = chorismate + phosphate [RHEA:21020]
